Caprolactam degradation - Polymorphospora rubra
KEGG pathway pry00930
Organism: Polymorphospora rubra (Prokaryotes > Bacteria > Actinomycetota > Polymorphospora)
Genes are placed on KEGG's reference pathway by orthology. The organism may not use every step.
Class: Metabolism > Xenobiotics biodegradation and metabolism

Reactions:
- Adipate semialdehyde => Adipate. Adipate semialdehyde + NADP+ + H2O <=> Adipate + NADPH + H+ (R05099, EC 1.2.1.4). Catalysed by NADP-dependent aldehyde dehydrogenase: Prubr_70620.
- 5-Carboxy-2-pentenoyl-CoA => (3S)-3-Hydroxyadipyl-CoA. 5-Carboxy-2-pentenoyl-CoA + H2O <=> (3S)-3-Hydroxyadipyl-CoA (R06942, EC 4.2.1.17). Catalysed by enoyl-CoA hydratase: paaG_3 (Prubr_38640), Prubr_44040; 3-hydroxyacyl-CoA dehydrogenase / enoyl-CoA hydratase / 3-hydroxybutyryl-CoA epimerase: Prubr_74230.
- (3S)-3-Hydroxyadipyl-CoA => 3-Oxoadipyl-CoA. (3S)-3-Hydroxyadipyl-CoA + NAD+ <=> 3-Oxoadipyl-CoA + NADH + H+ (R06941, EC 1.1.1.35). Catalysed by 3-hydroxyacyl-CoA dehydrogenase / enoyl-CoA hydratase / 3-hydroxybutyryl-CoA epimerase: Prubr_74230.

Compounds on the reference map, across all species:
Cyclohexanone; Cyclohexylamine; Cyclohexanol; 2-Hydroxycyclohexan-1-one; N-(6-Aminohexanoyl)-6-aminohexanoate; epsilon-Caprolactone; 3-Oxoadipyl-CoA; 6-Aminohexanoate; Cyclohexylsulfamate; 6-Hydroxyhexan-6-olide; trans-1,2-Cyclohexanediol; 1,8-Diazacyclotetradecane-2,9-dione; Adipate semialdehyde; 6-Hydroxyhexanoic acid; Adipate; Cyclohexane-1,2-dione; epsilon-Caprolactam; Cyclohexane; N-Cyclohexylformamide; Cyclohexyl isocyanide; cis-1,2-Cyclohexanediol; Adipyl-CoA; 5-Carboxy-2-pentenoyl-CoA; (3S)-3-Hydroxyadipyl-CoA; [N-(6-Aminohexanoyl)]n; 6-Aminohexanoate cyclic oligomer

Related pathways:
- Benzoate degradation
